Amino acids and related molecules in Francisella tularensis subsp tularensis SCHU S4
Subsystem of EMBL GEMs Francisella tularensis subsp tularensis SCHU S4, a genome-scale metabolic model of Francisella tularensis subsp tularensis SCHU S4. It holds 6 reactions and 2 genes.
The model file names no subsystems; reactions are grouped by the subsystem or pathway that their identifiers have in BiGG, VMH, KEGG or MetaCyc, so a group may be only a fragment of its pathway.

1. Ornithine transacetylase, EC 2.3.1.35
   N2-Acetyl-L-ornithine + L-Glutamate <-> N-Acetyl-L-glutamate + L Ornithine  (cytosol)

2. 5 deoxyribos 5 ylhomocysteinase, EC 4.4.1.21
   H2O + S-Ribosyl-L-homocysteine -> L-Homocysteine + D-Ribose  (cytosol)

3. L methionine R oxide reductase  trdrd
   Reduced thioredoxin + L methionine R oxide -> H2O + L-Methionine + Oxidized thioredoxin  (cytosol)
   Genes: YP_169878.1

4. L methionine R oxide  H2O2
   Hydrogen peroxide + L-Methionine -> H2O + L methionine R oxide  (cytosol)
   Genes: YP_169878.1

5. L methionine S oxide reductase  H2O2
   Hydrogen peroxide + L-Methionine -> H2O + L Methionine S oxide  (cytosol)
   Genes: YP_170681.1

6. L methionine S oxide reductase  trdrd, EC 1.8.4.13, 1.8.4.14
   Reduced thioredoxin + L Methionine S oxide -> H2O + L-Methionine + Oxidized thioredoxin  (cytosol)
   Genes: YP_170681.1

Genes: YP_169878.1, YP_170681.1